Type IVB secretion/DNA transfer system in Sediminicola YIK13

Genome GCF_001430825.1 (Bacteroidota); 1 of 7 orthologous groups present.

- DotG, Type IVB secretion/DNA transfer system protein DotG/IcmE, contains pentapeptide repeats (COG1357): SB49_RS12185 (WP_062056971.1, 190 aa)
Not found in this genome: DotC (COG6034), DotD (COG6035), DotE (COG6036), DotF (COG6037), DotH (COG6038), DotN (COG6039)
